Organism: Elaeis guineensis. Proteins placed by automatic annotation (unreviewed entries).

Member: tRNA 4-demethylwyosine synthase (AdoMet-dependent) (EC 4.1.3.44). Genes: LOC105060806 (A0A6I9SFM0)
  N(1)-methylguanosine(37) in tRNA(Phe) + pyruvate + S-adenosyl-L-methionine = 4-demethylwyosine(37) in tRNA(Phe) + 5'-deoxyadenosine + L-methionine + CO2 + H2O [RHEA:36347]
Member: tRNA(Phe) 7-[(3-amino-3-carboxypropyl)-4-demethylwyosine(37)-N(4)]-methyltransferase (EC 2.1.1.282); tRNA(Phe) (4-demethylwyosine(37)-C(7)) aminocarboxypropyltransferase (EC 2.5.1.114). Genes: LOC105051262 (A0A6I9RNK8)
  4-demethyl-7-[(3S)-3-amino-3-carboxypropyl]wyosine(37) in tRNA(Phe) + S-adenosyl-L-methionine = 7-[(3S)-3-amino-3-carboxypropyl]wyosine(37) in tRNA(Phe) + S-adenosyl-L-homocysteine + H(+) [RHEA:36635]
  4-demethylwyosine(37) in tRNA(Phe) + S-adenosyl-L-methionine = 4-demethyl-7-[(3S)-3-amino-3-carboxypropyl]wyosine(37) in tRNA(Phe) + S-methyl-5'-thioadenosine + H(+) [RHEA:36355]

Pathway: wybutosine-tRNA(Phe) biosynthesis (trna modification) in Elaeis guineensis.
